Organism: Sphingomonas spermidinifaciens. Proteins placed by automatic annotation (unreviewed entries).

Member: UDP-glucose 4-epimerase (EC 5.1.3.2). Genes: galE (COC42_12485, A0A2A4B2U7)
  UDP-alpha-D-glucose = UDP-alpha-D-galactose [RHEA:22168]

Pathway: galactose metabolism (carbohydrate metabolism) in Sphingomonas spermidinifaciens.
